TRNA-queuosine biosynthesis in Melioribacter roseus P3M-2

Class: tRNA modification. Proteins placed by automatic annotation (unreviewed entries).

Member: preQ1 synthase (EC 1.7.1.13). Genes: queF (MROS_1547, I6ZRU7)
  7-aminomethyl-7-carbaguanine + 2 NADP(+) = 7-cyano-7-carbaguanine + 2 NADPH + 3 H(+) [RHEA:13409]
Member: tRNA-guanosine(34) preQ1 transglycosylase (EC 2.4.2.29). Genes: tgt (MROS_2719, I6ZVC0)
  7-aminomethyl-7-carbaguanine + guanosine(34) in tRNA = 7-aminomethyl-7-carbaguanosine(34) in tRNA + guanine [RHEA:24104]
Member: S-adenosylmethionine:tRNA ribosyltransferase-isomerase (EC 2.4.99.17). Genes: queA (MROS_1834, I6YWW6)
  7-aminomethyl-7-carbaguanosine(34) in tRNA + S-adenosyl-L-methionine = epoxyqueuosine(34) in tRNA + adenine + L-methionine + 2 H(+) [RHEA:32155]
Member: epoxyqueuosine reductase (EC 1.17.99.6). Genes: queG (MROS_0407, I6Z3C3)
  epoxyqueuosine(34) in tRNA + AH2 = queuosine(34) in tRNA + A + H2O [RHEA:32159]
